# Non-homologous end-joining - Pseudomonas zeae
KEGG pathway pze03450
Organism: Pseudomonas zeae (Prokaryotes > Bacteria > other Gammaproteobacteria > Pseudomonas)
Genes are placed on KEGG's reference pathway by orthology. The organism may not use every step.
Class: Genetic Information Processing > Replication and repair

Nonhomologous end joining (NHEJ) eliminates DNA double-strand breaks (DSBs) by direct ligation. NHEJ involves binding of the KU heterodimer to double-stranded DNA ends, recruitment of DNA-PKcs (MRX complex in yeast), processing of ends, and recruitment of the DNA ligase IV (LIG4)-XRCC4 complex, which brings about ligation. A recent study shows that bacteria accomplish NHEJ using just two proteins (Ku and DNA ligase), whereas eukaryotes require many factors. NHEJ repairs DSBs at all stages of the cell cycle, bringing about the ligation of two DNA DSBs without the need for sequence homology, and so is error-prone.

Genes:
  HU754_015540: Ku protein [K10979]
  ligD (HU754_018525): DNA ligase [K01971; EC 6.5.1.1]
